Protein translocation > endoplasmic reticulum > co-translational insertion system > SRP (signal recognition particle) complex > component SRP68
Manihot esculenta, MapMan bin assignment (MapMan store resource 540)

Identifier: 23.3.1.1.6
Parent bin: Protein translocation > endoplasmic reticulum > co-translational insertion system > SRP (signal recognition particle) complex

Genes assigned to this bin (2):
- LOC110617618 (signal recognition particle subunit SRP68)
- LOC110600080 (signal recognition particle subunit SRP68)
